Organism: Serinibacter arcticus. Proteins placed by automatic annotation (unreviewed entries).

Sub-pathway: L-threonine from L-aspartate
Step 1 of 5: aspartate kinase (EC 2.7.2.4). Genes: C8046_08755 (A0A2U1ZUX6), SERN_0777 (A0A4Z1E3A7)
  L-aspartate + ATP = 4-phospho-L-aspartate + ADP [RHEA:23776]
Step 2 of 5: aspartate-semialdehyde dehydrogenase (EC 1.2.1.11). Genes: asd (SERN_0776, A0A4Z1E3K4)
  L-aspartate 4-semialdehyde + phosphate + NADP(+) = 4-phospho-L-aspartate + NADPH + H(+) [RHEA:24284]
Step 3 of 5: homoserine dehydrogenase (EC 1.1.1.3). Genes: C8046_17485 (A0A2U1ZYU8), SERN_2619 (A0A4Z1DYV5)
  L-homoserine + NAD(+) = L-aspartate 4-semialdehyde + NADH + H(+) [RHEA:15757]
  L-homoserine + NADP(+) = L-aspartate 4-semialdehyde + NADPH + H(+) [RHEA:15761]
Step 4 of 5: homoserine kinase (EC 2.7.1.39). Genes: thrB (C8046_17495, A0A2U1ZYV9), thrB (SERN_2617, A0A4Z1DWT6)
  L-homoserine + ATP = O-phospho-L-homoserine + ADP + H(+) [RHEA:13985]
Step 5 of 5: threonine synthase (EC 4.2.3.1). Genes: C8046_17490 (A0A2U1ZYV2), SERN_2618 (A0A4Z1E2G4)
  O-phospho-L-homoserine + H2O = L-threonine + phosphate [RHEA:10840]

Pathway: L-threonine biosynthesis (amino-acid biosynthesis) in Serinibacter arcticus.
